# CTNNB1
Organism: Homo sapiens

Predicted complexes listed under this subunit:
1. CTNNB1, CDH10 [hu.MAP]
2. CDH1, CTNNB1, CDH10 [hu.MAP]
3. CTNNA2, CTNNB1, CDH10 [hu.MAP]
4. CDH2, CTNNB1, MTERF2, ZFP82 [hu.MAP3]
5. CDH1, CTNNA2, CTNNA1, CTNNB1 [hu.MAP2]
6. CTNNA1, CTNNB1, CDH10 [hu.MAP, hu.MAP2]
7. CTNNB1, TLE1, DAZAP2, LEF1 [CFinder, Compleat]
8. CTNNA2, CTNNA1, CTNNB1, CDH10 [hu.MAP, hu.MAP2]
9. ZBTB25, CTNNB1, MTERF2, ZFP82, ZNF639 [hu.MAP3]
10. CDH2, APC, CTNNA2, CTNNB1, ZFP82, CTNNBIP1 [hu.MAP3]
11. FYN, PIK3R1, CTNNB1, PTPN11, SOS1 [CFinder, Compleat]
12. WTIP, PTPRB, HOXA7, CTNNB1, PKP4 [Compleat, NetworkBlast]
13. NR3C1, AR, ZBTB25, CTNNB1, MTERF2, ZFP82, ZNF639 [hu.MAP3]
14. WTIP, PTPRB, HOXA7, CTNNB1, CTNND2 [Compleat, NetworkBlast]
15. EGFR, JUP, EPHA2, CTNNB1, SLA, PKP2 [Compleat, NetworkBlast]
16. ARVCF, CTNND1, CDH5, CTNNB1, CDH8, CDH11, CDH24, PKP4 [hu.MAP2]
17. NR3C1, AR, CDH2, ZBTB25, CTNNB1, MTERF2, ZFP82, ZNF639 [hu.MAP3]
18. CTNND1, CDH1, CTNNA1, CTNNB1, YAP1, PSEN1, GSK3B [CFinder, Compleat]
19. AXIN1, CTNNB1, GSK3A, GSK3B, NIN, BICD1, GSKIP [Compleat, NetworkBlast]
20. AXIN1, LRP5, CTNNB1, CSNK1A1, GSK3A, GSK3B, GSKIP [Compleat, NetworkBlast]
21. ARVCF, CTNND1, CDH1, CDH2, APC, CTNNA2, CTNNA1, CTNNB1, ZFP82, CTNNBIP1, CDH10 [hu.MAP3]
22. ARVCF, CTNND1, CDH1, CDH2, CDH3, APC, CTNNA2, CTNNA1, CTNNB1, ZFP82, CTNNBIP1, CDH10 [hu.MAP3]
23. HGS, ERBB2, PTPRB, PTPRG, PTPRZ1, CTNNB1, TIE1, WAS, PXN, TEK, PTPRJ, PTPRO [Compleat, NetworkBlast]
24. ARVCF, CTNND1, CDH1, CDH2, CDH3, APC, CTNNA2, CTNNA1, CTNNB1, CDH4, CDH8, CDH11, CDH12, CDH24, ZFP82, CTNNBIP1, CTNNA3, CDH10 [hu.MAP3]
25. ARVCF, AXIN1, CTNND1, NR3C1, AR, CDH2, ZBTB25, APC, CTNNA1, CTNNB1, CDH4, CDH8, CDH11, CDH12, MTERF2, AMER1, CDH24, ZFP82, CTNNBIP1, MAP10, CTNNA3, CDH10 [hu.MAP3]
26. ARVCF, AXIN1, CTNND1, NR3C1, AR, CDH1, CDH2, ZBTB25, APC, CTNNA2, CTNNA1, CTNNB1, CDH4, CDH8, CDH11, CDH12, MTERF2, AMER1, CDH24, ZFP82, KLHDC4, PKP4, CTNNBIP1, NINJ2, MAP10, CTNNA3, CDH10 [hu.MAP3]
27. ARVCF, CIT, TAX1BP3, AXIN1, CTNND1, NR3C1, AR, CDH1, CDH2, ZBTB25, APC, CTNNA2, CTNNA1, CTNNB1, CDH4, CDH8, CDH11, CDH12, CDH15, MTERF2, AMER1, CDH24, ZFP82, PKP4, RTKN, CTNNBIP1, NINJ2, MAP10, CTNNA3, CDH10 [hu.MAP3]